# Cell cycle organisation > DNA replication > telomere replication > telomerase ribonucleoprotein complex > associated TERT:POT-interacting component ARM

Organism: Vanilla planifolia
Source: MapMan bin assignment (PLAZA 5.0)

Genes assigned to this bin (2):
- HPP92_004238
- HPP92_004260

Identifier: 13.2.5.1.3
Parent bin: Cell cycle organisation > DNA replication > telomere replication > telomerase ribonucleoprotein complex
